Pathway: C5-Branched dibasic acid metabolism - Corynebacterium pelargi
KEGG pathway cpeg00660
Organism: Corynebacterium pelargi (Prokaryotes > Bacteria > Actinomycetota > Corynebacterium)
The steps and any description are KEGG's general ones. This genome's genes are matched to them by orthology.
Class: Metabolism > Carbohydrate metabolism

## Isoleucine biosynthesis, pyruvate => 2-oxobutanoate (module M00535, partly present)
(1) Pyruvate => (R)-2-Methylmalate. Reaction R07399. No gene is listed for this step.
(2) (R)-2-Methylmalate <=> 2-Methylmaleate. (R)-2-Methylmalate <=> 2-Methylmaleate + H2O (R03896, EC 4.2.1.35). Catalysed by 3-isopropylmalate/(R)-2-methylmalate dehydratase large subunit: leuC (CPELA_06250); 3-isopropylmalate/(R)-2-methylmalate dehydratase small subunit: leuD (CPELA_06245).
(3) 2-Methylmaleate <=> D-erythro-3-Methylmalate. 2-Methylmaleate + H2O <=> D-erythro-3-Methylmalate (R03898, EC 4.2.1.35). Catalysed by 3-isopropylmalate/(R)-2-methylmalate dehydratase large subunit: leuC; 3-isopropylmalate/(R)-2-methylmalate dehydratase small subunit: leuD.
(4) D-erythro-3-Methylmalate <=> 2-Oxobutanoate. 2-Oxobutanoate + CO2 + NADH + H+ <=> D-erythro-3-Methylmalate + NAD+ (R00994, EC 1.1.1.85). Catalysed by 3-isopropylmalate dehydrogenase: leuB (CPELA_06310).

## Further reactions
Pyruvate => (S)-2-Acetolactate. (S)-2-Acetolactate + CO2 <=> 2 Pyruvate (R00226, EC 2.2.1.6). Catalysed by acetolactate synthase I/II/III large subunit: ilvB (CPELA_06355); acetolactate synthase I/III small subunit: ilvH (CPELA_06350).
(S)-2-Acetolactate => (R)-Acetoin. (S)-2-Acetolactate <=> (R)-Acetoin + CO2 (R02948, EC 4.1.1.5). Catalysed by acetolactate decarboxylase: alsD (CPELA_06950).
